# Tryptophan metabolism - Halomonas kashgarensis
KEGG pathway hka00380
Organism: Halomonas kashgarensis (Prokaryotes > Bacteria > other Gammaproteobacteria > Halomonas)
Genes are placed on KEGG's reference pathway by orthology. The organism may not use every step.
Only part of this genome's gene assignments is listed here.
Class: Metabolism > Amino acid metabolism

[Reactions]
* 3-Hydroxyanthranilate => Cinnavalininate. 2 3-Hydroxyanthranilate + 4 Oxygen <=> Cinnavalininate + 2 Superoxide + 2 Hydrogen peroxide + 2 H+ (R02670, EC 1.11.1.21, 1.11.1.6). Catalysed by catalase: katE (R5M92_08770); catalase-peroxidase: katG (R5M92_01360).
* 2-Oxoadipate => Glutaryl-CoA. 2-Oxoadipate + CoA + NAD+ <=> Glutaryl-CoA + CO2 + NADH + H+ (R01933, EC 1.2.1.-). Catalysed by dihydrolipoyl dehydrogenase: lpdA (R5M92_01675); 2-oxoglutarate dehydrogenase E2 component (dihydrolipoamide succinyltransferase): odhB (R5M92_01670).
* Crotonoyl-CoA => (S)-3-Hydroxybutanoyl-CoA. (S)-3-Hydroxybutanoyl-CoA <=> Crotonoyl-CoA + H2O (R03026, EC 4.2.1.17). Catalysed by 3-hydroxyacyl-CoA dehydrogenase / enoyl-CoA hydratase / 3-hydroxybutyryl-CoA epimerase / enoyl-CoA isomerase: fadB (R5M92_02965).
* (S)-3-Hydroxybutanoyl-CoA => Acetoacetyl-CoA. (S)-3-Hydroxybutanoyl-CoA + NAD+ <=> Acetoacetyl-CoA + NADH + H+ (R01975, EC 1.1.1.35). Catalysed by 3-hydroxyacyl-CoA dehydrogenase / enoyl-CoA hydratase / 3-hydroxybutyryl-CoA epimerase / enoyl-CoA isomerase: fadB.
* Acetoacetyl-CoA => Acetyl-CoA. 2 Acetyl-CoA <=> CoA + Acetoacetyl-CoA (R00238, EC 2.3.1.9). Catalysed by acetyl-CoA C-acetyltransferase: R5M92_13100.
